Organism: Marchantia polymorpha
Source: MapMan bin assignment (PLAZA 5.0)

Methyltransferase (1):
Mapoly0191s0007

MapMan bin: Protein homeostasis > protein repair
Identifier: 19.5
Parent bin: Protein homeostasis
Child terms with annotated genes: Protein homeostasis > protein repair > protein-L-isoaspartate methyltransferase (1)
